# Biosynthesis of siderophore group nonribosomal peptides - Klebsiella electrica
KEGG pathway ree01053
Organism: Klebsiella electrica (Prokaryotes > Bacteria > Enterobacteria > Klebsiella)
Derived from the reference map by orthology, which does not show that the pathway is active here.
Class: Metabolism > Metabolism of terpenoids and polyketides

Reactions
Chorismate <=> Isochorismate (R01717, EC 5.4.4.2). Catalysed by isochorismate synthase: entC (electrica_03707); menaquinone-specific isochorismate synthase: menF (electrica_01484).
Isochorismate => (2S,3S)-2,3-Dihydro-2,3-dihydroxybenzoate. Isochorismate + H2O <=> (2S,3S)-2,3-Dihydro-2,3-dihydroxybenzoate + Pyruvate (R03037, EC 3.3.2.1). Catalysed by bifunctional isochorismate lyase / aryl carrier protein: entB (electrica_03705).
(2S,3S)-2,3-Dihydro-2,3-dihydroxybenzoate => 2,3-Dihydroxybenzoate. (2S,3S)-2,3-Dihydro-2,3-dihydroxybenzoate + NAD+ <=> 2,3-Dihydroxybenzoate + NADH + H+ (R01505, EC 1.3.1.28). Catalysed by 2,3-dihydro-2,3-dihydroxybenzoate dehydrogenase: entA (electrica_03704).
2,3-Dihydroxybenzoate => Enterochelin. 6 ATP + 3 2,3-Dihydroxybenzoate + 3 L-Serine <=> Enterochelin + 6 AMP + 6 Diphosphate (R07644, EC 6.3.2.14). Catalysed by bifunctional isochorismate lyase / aryl carrier protein: entB; enterobactin synthetase component D / holo-[acyl-carrier protein] synthase: electrica_03717; 2,3-dihydroxybenzoate---[aryl-carrier protein] ligase: entE (electrica_03706); L-serine---[L-seryl-carrier protein] ligase: entF (electrica_03713).
Isochorismate => Salicylate. Isochorismate <=> Salicylate + Pyruvate (R06602, EC 4.2.99.21). Catalysed by salicylate synthetase: mbtI (electrica_01772).

Other genes on the map
/: holo-[acyl-carrier protein] synthase [EC:6.3.2.14 2.7.8.7]
entH (electrica_03703): Proofreading thioesterase EntH [K24147]
dhbE (electrica_01763): 2,3-dihydroxybenzoate-AMP ligase [K04783; EC 6.3.2.-]
angR (electrica_01767): Anguibactin system regulator [K04784]
electrica_01765: thiazolinyl imide reductase [K04785]
ppsE (electrica_01766): Beta-ketoacyl-acyl-carrier-protein synthase I [K04786]
